One subsystem of EMBL GEMs Marinomonas atlantica Cmf 18 22, a genome-scale metabolic model of Marinomonas atlantica Cmf 18 22: 3 reactions and 2 genes.
The model file names no subsystems; reactions are grouped by the subsystem or pathway that their identifiers have in BiGG, VMH, KEGG or MetaCyc, so a group may be only a fragment of its pathway.

reaction | equation | compartment | EC | gene rule | PMID
Dihydroneopterin aldolase | Dihydroneopterin -> Glycolaldehyde + 2 Amino 4 hydroxy 6 hydroxymethyl 7 8 dihydropteridine | cytosol | - | - | -
Dihydropteroate synthase | 4-Aminobenzoate + 2 Amino 4 hydroxy 6 hydroxymethyl 7 8 dihydropteridine -> Dihydropteroate + H2O | cytosol | - | WP_067095331.1 | -
PABB | Chorismate + Ammonium -> 4-amino-4-deoxychorismate + H2O | cytosol | 2.6.1.85 | WP_067097020.1 | -

Subsystem: Folate biosynthesis